A KEGG organism pathway
Organism: Scyliorhinus canicula (smaller spotted catshark) (Eukaryotes > Animals > other Vertebrates > Cartilaginous fishes)
Derived from the reference map by orthology, which does not show that the pathway is active here.

[Reactions]
L-Cysteate => Taurine. L-Cysteate <=> Taurine + CO2 (R01682, EC 4.1.1.15). Catalysed by glutamate decarboxylase: 119961926, gad3 (119965746), gad2 (119966453).
3-Sulfino-L-alanine => Hypotaurine. 3-Sulfino-L-alanine <=> Hypotaurine + CO2 (R02466, EC 4.1.1.15). Catalysed by glutamate decarboxylase: 119961926, gad3, gad2.
Cysteamine => Hypotaurine. Cysteamine + Oxygen <=> Hypotaurine (R02467, EC 1.13.11.19). Catalysed by cysteamine dioxygenase: 119979531.

The pathway described above: Taurine and hypotaurine metabolism - Scyliorhinus canicula (smaller spotted catshark)
KEGG pathway scau00430
Class: Metabolism > Metabolism of other amino acids
